Pathway: Two-component system - Lacticaseibacillus rhamnosus GG
KEGG pathway lrg02020
Organism: Lacticaseibacillus rhamnosus GG (Prokaryotes > Bacteria > Bacilli > Lacticaseibacillus)
The steps and any description are KEGG's general ones. This genome's genes are matched to them by orthology.
Class: Environmental Information Processing > Signal transduction

Interactions and regulation (reference wiring, genes placed by orthology)
Orthophosphate is linked to LRHM_0862 [phoR] (relation type not given).
LRHM_0862 [phoR] activates LRHM_0861 [phoB1] by phosphorylation.
Bacitracin/Ramoplanin A2/Vancomycin is linked to LRHM_1647 [liaS] (relation type not given).
LRHM_1647 [liaS] activates LRHM_1646 [liaR] by phosphorylation.
LRHM_1646 [liaR] induces expression of LRHM_1647 [liaS] and LRHM_1646 [liaR].
LRHM_1184 [desK] activates LRHM_1183 [desR] by phosphorylation.
LRHM_2705 [vicK] activates LRHM_2706 [vicR] by phosphorylation.
Bacitracin is linked to the complex of LRHM_1370 [braE] + LRHM_1371 [braD] (relation type not given).
LRHM_0678 [ciaH] inhibits LRHM_0677 [ciaR].
LRHM_0677 [ciaR] induces expression of LRHM_0677 [ciaR] and LRHM_0678 [ciaH].
LRHM_1661 [arlS] activates LRHM_1662 [arlR] by phosphorylation.
LRHM_0530 [nisK] activates LRHM_0529 [nisR] by phosphorylation.
LRHM_0529 [nisR] induces expression of LRHM_0530 [nisK] and LRHM_0529 [nisR].
LRHM_1370 [braE] activates LRHM_1372 [braS]/LRHM_1735 [braS].
LRHM_1372 [braS]/LRHM_1735 [braS] activates LRHM_1373 [braR]/LRHM_1734 [braR] by phosphorylation.
LRHM_1373 [braR]/LRHM_1734 [braR] induces expression of LRHM_1371 [braD], LRHM_1370 [braE], LRHM_1732 [bceA] and LRHM_1731 [bceB].

Genes
LRHM_0862: two-component sensor kinase [K07636; EC 2.7.13.3]
LRHM_0861: two-component response regulator [K07658]
LRHM_0863: phosphate ABC transporter substrate-binding protein [K02040]
LRHM_1240: phosphate ABC transporter substrate-binding protein [K02040]
LRHM_2700: serine protease [K04771; EC 3.4.21.107]
LRHM_2705: two-component sensor kinase [K07652; EC 2.7.13.3]
LRHM_2706: two-component response regulator [K07668]
LRHM_0001: chromosomal replication initiator protein DnaA [K02313]
LRHM_1732: antimicrobial peptide ABC transporter ATP-binding component [K11631]
LRHM_1731: antimicrobial peptide ABC transporter permease component [K11632]
LRHM_1370: antimicrobial peptide ABC transporter permease component [K19084]
LRHM_1371: antimicrobial peptide ABC transporter ATP-binding component [K19083]
LRHM_1372: two-component sensor kinase [K19081; EC 2.7.13.3]
LRHM_1735: two-component sensor kinase [K19081; EC 2.7.13.3]
LRHM_1373: two-component response regulator [K19082]
LRHM_1734: two-component response regulator [K19082]
LRHM_0754: D-alanine--D-alanyl carrier protein ligase DltA [K03367; EC 6.1.1.13]
LRHM_0755: D-alanyl transfer protein DltB [K03739]
LRHM_0756: D-alanine--poly(phosphoribitol) ligase DltC [K14188; EC 6.1.1.13]
LRHM_0757: D-alanyl transfer protein DltD [K03740]
LRHM_2182: conserved hypothetical protein [K14205; EC 2.3.2.3]
LRHM_0678: two-component sensor kinase [K14982; EC 2.7.13.3]
LRHM_0677: two-component response regulator [K14983]
LRHM_1661: two-component sensor kinase [K18940; EC 2.7.13.3]
LRHM_1662: two-component response regulator [K18941]
LRHM_0530: two-component sensor kinase [K20487; EC 2.7.13.3]
LRHM_0529: two-component response regulator [K20488]
LRHM_1840: citrate lyase synthetase [K01910; EC 6.2.1.22]
LRHM_1839: citrate lyase subunit gamma [K01646]
LRHM_1838: citrate lyase subunit beta [K01644; EC 4.1.3.34]
LRHM_1837: citrate lyase alpha subunit [K01643; EC 2.8.3.10]
LRHM_1836: 2'-(5''-triphosphoribosyl)-3'-dephospho-CoA:apo-citrate lyase [K05964; EC 2.7.7.61]
LRHM_1833: triphosphoribosyl-dephospho-CoA synthetase [K05966; EC 2.4.2.52]
LRHM_2767: truncated malate dehydrogenase [K00027; EC 1.1.1.38]
LRHM_2769: malate-sodium symporter [K11616]
LRHM_2298: putative two-component response regulator [K07707]
LRHM_0579: transporter protein [K08177]
LRHM_1184: two-component sensor kinase [K07778; EC 2.7.13.3]
LRHM_1183: two-component response regulator [K07693]
LRHM_1647: two-component sensor kinase [K11617; EC 2.7.13.3]
LRHM_1646: two-component response regulator [K11618]
LRHM_1648: conserved hypothetical protein [K11622]
LRHM_0518: glutamine synthetase [K01915; EC 6.3.1.2]
LRHM_1632: glutamine synthetase [K01915; EC 6.3.1.2]
LRHM_1773: putative acetyl-CoA C-acetyltransferase [K00626; EC 2.3.1.9]
LRHM_0015: cytochrome
ubiquinol: oxidase subunit I [K00425, K00426; EC 7.1.1.7, 7.1.1.7]
LRHM_2123: cytochrome
LRHM_0016: cytochrome
LRHM_2122: cytochrome
LRHM_1915: truncated UDP-N-acetylglucosamine 2-epimerase [K01791; EC 5.1.3.14]
